One subsystem of EMBL GEMs Pseudomonas borbori DSM 17834, a genome-scale metabolic model of Pseudomonas borbori DSM 17834: 5 reactions and 3 genes.
The model file names no subsystems; reactions are grouped by the subsystem or pathway that their identifiers have in BiGG, VMH, KEGG or MetaCyc, so a group may be only a fragment of its pathway.

1. Benzyl alcohol dehydrogenase, EC 1.1.1.90
   NAD+ + Benzyl alcohol ⇌ H+ + NADH + Benzaldehyde  (cytosol)
   Genes: WP_090506066.1

2. Benzaldehyde dehydrogenase, EC 1.2.1.29
   H2O + NAD+ + Benzaldehyde → 2 H+ + NADH + Benzoate  (cytosol)
   Genes: WP_090502351.1

3. Succinyl:benzoate CoA transferase
   4 H+ + Succinyl-CoA + Benzoate ⇌ Succinate + Benzoyl-CoA  (cytosol)
   Genes: WP_090505984.1

4. Succinyl:4-hydroxybenzoate CoA transferase
   4-Hydroxybenzoate + Succinyl-CoA ⇌ Succinate + 4 hydroxybenoyl CoA  (cytosol)
   Genes: WP_090505984.1

5. VNDH 2, EC 1.2.1.64
   H2O + NAD+ + 4-Hydroxybenzaldehyde → 4-Hydroxybenzoate + 2 H+ + NADH  (cytosol)
   Genes: WP_090502351.1

Genes: WP_090506066.1, WP_090502351.1, WP_090505984.1

Subsystem: Aromatic Compound degradation